# Phytohormone action > auxin > biosynthesis > indole-3-pyruvic acid (IPyA) pathway > tryptophan aminotransferase

Organism: Saccharum spontaneum
Source: MapMan bin assignment (PLAZA 5.0)

Genes assigned to this bin (6):
- Sspon.03G0036240-1B
- Sspon.03G0036240-1P
- Sspon.03G0036240-2C
- Sspon.03G0036240-3D
- Sspon.03G0044100-1C
- Sspon.07G0032380-1C

Identifier: 11.2.1.1.1
Parent bin: Phytohormone action > auxin > biosynthesis > indole-3-pyruvic acid (IPyA) pathway
